EMBL GEMs Borrelia mayonii MN14 1420: Transport, extracellular
Organism: Borrelia mayonii MN14 1420
30 reactions and 7 genes.
The model file names no subsystems; reactions are grouped by the subsystem or pathway that their identifiers have in BiGG, VMH, KEGG or MetaCyc, so a group may be only a fragment of its pathway.

1. Acetaldehyde reversible transport
   Acetaldehyde [extracellular space] <=> Acetaldehyde [cytosol]
   Genes: none (spontaneous)

2. N-acetyl-D-mannosamine transport via PTS
   Phosphoenolpyruvate [cytosol] + N-Acetyl-D-mannosamine [extracellular space] => N-Acetyl-D-mannosamine 6-phosphate [cytosol] + Pyruvate [cytosol]

3. D arabinose reversible transport
   D Arabinose [extracellular space] <=> D Arabinose [cytosol]

4. ARGtiDF
   L-Arginine [extracellular space] <=> L-Arginine [cytosol]

5. Butyrate transport via proton symport, reversible
   Butyrate (n-C4:0) [extracellular space] + H+ [extracellular space] <=> Butyrate (n-C4:0) [cytosol] + H+ [cytosol]

6. Benzoate transport (diffusion)
   Benzoate [extracellular space] <=> Benzoate [cytosol]
   Genes: none (spontaneous)

7. CO2 transporter via diffusion
   CO2 [extracellular space] <=> CO2 [cytosol]
   Genes: none (spontaneous)

8. D lactate transport via proton symport
   H+ [extracellular space] + D-Lactate [extracellular space] <=> H+ [cytosol] + D-Lactate [cytosol]
   Genes: WP_075552265.1

9. Glyceraldehyde facilitated diffusion
   D-Glyceraldehyde [extracellular space] <=> D-Glyceraldehyde [cytosol]
   Genes: WP_075551949.1

10. Glycerol transport via channel
   Glycerol [cytosol] <=> Glycerol [extracellular space]
   Genes: WP_075551949.1

11. Guanine reversible transport via proton symport
   Guanine [extracellular space] + H+ [extracellular space] => Guanine [cytosol] + H+ [cytosol]
   Genes: WP_075552529.1

12. H2O transport via diffusion
   H2O [extracellular space] <=> H2O [cytosol]
   Genes: none (spontaneous)

13. H2St
   Hydrogen sulfide [extracellular space] <=> Hydrogen sulfide [cytosol]
   Genes: none (spontaneous)

14. Hypoxanthine reversible transport via proton symport
   H+ [extracellular space] + Hypoxanthine [extracellular space] => H+ [cytosol] + Hypoxanthine [cytosol]
   Genes: WP_075552529.1

15. Indole transport via proton symport, reversible
   H+ [extracellular space] + Indole [extracellular space] <=> H+ [cytosol] + Indole [cytosol]

16. Potassium reversible transport  via proton symport
   H+ [extracellular space] + Potassium [extracellular space] => H+ [cytosol] + Potassium [cytosol]
   Genes: WP_075552371.1 or (WP_075552370.1 and WP_075552371.1)

17. Methanol diffusion
   Methanol [extracellular space] <=> Methanol [cytosol]

18. Nicotinic acid transport
   Nicotinate [extracellular space] => Nicotinate [cytosol]

19. Sodium proton antiporter  HNA is 11
   Sodium [cytosol] + H+ [extracellular space] => H+ [cytosol] + Sodium [extracellular space]
   Genes: WP_075552296.1

20. Ammonia reversible transport
   Ammonium [extracellular space] <=> Ammonium [cytosol]
   Genes: none (spontaneous)

21. Nmntp
   H+ [extracellular space] + NMN [extracellular space] => H+ [cytosol] + NMN [cytosol]

22. O2 transport  diffusion
   O2 [extracellular space] <=> O2 [cytosol]
   Genes: none (spontaneous)

23. Ornithine transport via diffusion
   Ornithine [extracellular space] <=> Ornithine [cytosol]

24. Pantothenate sodium symporter
   Sodium [extracellular space] + (R)-Pantothenate [extracellular space] <=> Sodium [cytosol] + (R)-Pantothenate [cytosol]
   Genes: WP_075552451.1

25. Pyridoxine transport via diffusion
   Pyridoxine [extracellular space] <=> Pyridoxine [cytosol]

26. Succinate transport out via proton antiport
   Succinate [cytosol] + H+ [extracellular space] => H+ [cytosol] + Succinate [extracellular space]

27. Thiamine transport in via proton symport
   H+ [extracellular space] + Thiamin [extracellular space] => H+ [cytosol] + Thiamin [cytosol]

28. L-threonine  via sodium symport
   Sodium [extracellular space] + L-Threonine [extracellular space] => Sodium [cytosol] + L-Threonine [cytosol]

29. Uracil transport via facilated diffusion
   Uracil [extracellular space] <=> Uracil [cytosol]

30. Urea transport via facilitate diffusion
   Urea [extracellular space] <=> Urea [cytosol]
   Genes: WP_075551949.1